A KEGG organism pathway
Organism: Acipenser ruthenus (sterlet) (Eukaryotes > Animals > Fishes > other Actinopterygii)
The steps and any description are KEGG's general ones. This genome's genes are matched to them by orthology.

Reaction sequence 1:
1. Pyruvate + Thiamin diphosphate => 2-(alpha-Hydroxyethyl)thiamine diphosphate. Pyruvate + Thiamin diphosphate <=> 2-(alpha-Hydroxyethyl)thiamine diphosphate + CO2 (R00014, EC 1.2.4.1). Catalysed by pyruvate dehydrogenase E1 component subunit alpha: 117971027, 117405269; pyruvate dehydrogenase E1 component subunit beta: 117413600, 117414211, 117964129, 117411866.
2. 2-(alpha-Hydroxyethyl)thiamine diphosphate + Enzyme N6-(lipoyl)lysine <=> [Dihydrolipoyllysine-residue acetyltransferase] S-acetyldihydrolipoyllysine + Thiamin diphosphate (R03270, EC 1.2.4.1). Catalysed by pyruvate dehydrogenase E1 component subunit alpha: 117971027, 117405269; pyruvate dehydrogenase E1 component subunit beta: 117413600, 117414211, 117964129, 117411866.
3. [Dihydrolipoyllysine-residue acetyltransferase] S-acetyldihydrolipoyllysine <=> Acetyl-CoA + Enzyme N6-(dihydrolipoyl)lysine. Acetyl-CoA + Enzyme N6-(dihydrolipoyl)lysine <=> CoA + [Dihydrolipoyllysine-residue acetyltransferase] S-acetyldihydrolipoyllysine (R02569, EC 2.3.1.12). Catalysed by pyruvate dehydrogenase E2 component (dihydrolipoyllysine-residue acetyltransferase): 117966534, 117397218.
* Alternative to steps 1-3: Pyruvate => Acetyl-CoA. Pyruvate + CoA + NAD+ <=> Acetyl-CoA + CO2 + NADH + H+ (R00209, EC 1.2.1.104). Catalysed by pyruvate dehydrogenase E1 component subunit alpha: 117971027, 117405269; pyruvate dehydrogenase E1 component subunit beta: 117413600, 117414211, 117964129, 117411866; dihydrolipoyl dehydrogenase: 117419633, 117414892; pyruvate dehydrogenase E2 component (dihydrolipoyllysine-residue acetyltransferase): 117966534, 117397218.
4. Enzyme N6-(dihydrolipoyl)lysine <=> Enzyme N6-(lipoyl)lysine. Enzyme N6-(dihydrolipoyl)lysine + NAD+ <=> Enzyme N6-(lipoyl)lysine + NADH + H+ (R07618, EC 1.8.1.4). Catalysed by dihydrolipoyl dehydrogenase: 117419633, 117414892.

Further reactions:
* (S)-Malate <=> Pyruvate + CO2. (S)-Malate + NADP+ <=> Pyruvate + CO2 + NADPH + H+ (R00216, EC 1.1.1.40). Catalysed by malate dehydrogenase (oxaloacetate-decarboxylating)(NADP+): 117405935, 117407447, me1 (117410469).
* Oxaloacetate <=> (S)-Malate. (S)-Malate + NAD+ <=> Oxaloacetate + NADH + H+ (R00342, EC 1.1.1.37). Catalysed by malate dehydrogenase: mdh1ab (117411155), 117402977; malate dehydrogenase: mdh2 (117430371).
* Phosphoenolpyruvate => Pyruvate. ATP + Pyruvate <=> ADP + Phosphoenolpyruvate (R00200, EC 2.7.1.40). Catalysed by pyruvate kinase: pklr (117970880), 117427963, 117429241, 117965045.
* Acetyl phosphate => Acetate. Acetyl phosphate + H2O <=> Acetate + Orthophosphate (R00317, EC 3.6.1.7). Catalysed by acylphosphatase: 117418180, 117398509, 117967831, 117403411.
* Acetyl-CoA => Acetate. Acetyl-CoA + H2O <=> CoA + Acetate (R00227, EC 3.1.2.1). Catalysed by acetyl-CoA hydrolase: 117973490, 117403721.
* Acetate <=> Acetyl adenylate. ATP + Acetate <=> Diphosphate + Acetyl adenylate (R00316, EC 6.2.1.1). Catalysed by acetyl-CoA synthetase: 117433288, acss2l (117399642), 117418781, 117422690, 117410740, 117403330, 117422596.
* Acetyl adenylate <=> Acetyl-CoA. Acetyl adenylate + CoA <=> AMP + Acetyl-CoA (R00236, EC 6.2.1.1). Catalysed by acetyl-CoA synthetase: 117433288, acss2l, 117418781, 117422690, 117410740, 117403330, 117422596.
* Acetyl-CoA => Acetoacetyl-CoA. 2 Acetyl-CoA <=> CoA + Acetoacetyl-CoA (R00238, EC 2.3.1.9). Catalysed by acetyl-CoA C-acetyltransferase: 117406855, acat2 (117410743), 117405484.
* (S)-Malate <=> Pyruvate. (S)-Malate + NAD+ <=> Pyruvate + CO2 + NADH + H+ (R00214, EC 1.1.1.38). Catalysed by malate dehydrogenase (oxaloacetate-decarboxylating): 117409546, 117421420.
* Pyruvate => Oxaloacetate. ATP + Pyruvate + HCO3- <=> ADP + Orthophosphate + Oxaloacetate (R00344, EC 6.4.1.1). Catalysed by pyruvate carboxylase: 117398547, 117967856.
* Acetyl-CoA => Malonyl-CoA. ATP + Acetyl-CoA + HCO3- <=> ADP + Orthophosphate + Malonyl-CoA (R00742, EC 6.4.1.2). Catalysed by acetyl-CoA carboxylase / biotin carboxylase 2: 117426575, 117428031; acetyl-CoA carboxylase / biotin carboxylase 1: 117964244, 117429309.
* (R)-Lactate => Pyruvate. (R)-Lactate + 2 Ferricytochrome c <=> Pyruvate + 2 Ferrocytochrome c + 2 H+ (R00197, EC 1.1.2.4). Catalysed by D-lactate dehydrogenase (cytochrome): ldhd (117424469), 117425405.
* Phosphoenolpyruvate => Pyruvate. Nucleoside triphosphate + Pyruvate <=> NDP + Phosphoenolpyruvate (R02320, EC 2.7.1.40). Catalysed by pyruvate kinase: pklr, 117427963, 117429241, 117965045.
* Oxaloacetate <=> Phosphoenolpyruvate. GTP + Oxaloacetate <=> GDP + Phosphoenolpyruvate + CO2 (R00431, EC 4.1.1.32). Catalysed by phosphoenolpyruvate carboxykinase (GTP): pck1 (117424737), 117433874.
* Oxaloacetate <=> Phosphoenolpyruvate. ITP + Oxaloacetate <=> IDP + Phosphoenolpyruvate + CO2 (R00726, EC 4.1.1.32). Catalysed by phosphoenolpyruvate carboxykinase (GTP): pck1, 117433874.
* (S)-Malate <=> Fumarate. (S)-Malate <=> Fumarate + H2O (R01082, EC 4.2.1.2). Catalysed by fumarate hydratase, class II: 117410786, fh (117402254).
* (S)-Lactate <=> Pyruvate. (S)-Lactate + NAD+ <=> Pyruvate + NADH + H+ (R00703, EC 1.1.1.27). Catalysed by L-lactate dehydrogenase: 117435023, 117419441, 117432406, 117432469, 117414523, 117434898.
* Ethanol <=> Acetaldehyde. Ethanol + NADP+ <=> Acetaldehyde + NADPH + H+ (R00746, EC 1.1.1.2). Catalysed by alcohol dehydrogenase (NADP+): 117416450, 117410631, 117403625, 117403919.
* Acetaldehyde <=> Acetate. Acetaldehyde + NAD+ + H2O <=> Acetate + NADH + H+ (R00710, EC 1.2.1.3). Catalysed by aldehyde dehydrogenase (NAD+): 117973363, 117428087, 117428090, 117429553, 117429555, 117430942; aldehyde dehydrogenase family 9 member A1: 117414144; aldehyde dehydrogenase family 7 member A1: 117418586, 117409000.
* Ethanol <=> Acetaldehyde. Ethanol + NAD+ <=> Acetaldehyde + NADH + H+ (R00754, EC 1.1.1.1). Catalysed by S-(hydroxymethyl)glutathione dehydrogenase / alcohol dehydrogenase: 117420700, 117962758, 117972433, 117408703, 117420552, 117420553, 117420756, 117421376.
* (R)-S-Lactoylglutathione => (R)-Lactate. (R)-S-Lactoylglutathione + H2O <=> Glutathione + (R)-Lactate (R01736, EC 3.1.2.6). Catalysed by hydroxyacylglutathione hydrolase: 117418568, 117431350.
* (R)-Lactaldehyde <=> Methylglyoxal. (R)-Lactaldehyde + NAD+ <=> Methylglyoxal + NADH + H+ (R02527, EC 1.1.1.79). Catalysed by glyoxylate/hydroxypyruvate reductase: 117420848, grhpra (117421534).
* (R)-S-Lactoylglutathione <=> Methylglyoxal. (R)-S-Lactoylglutathione <=> Glutathione + Methylglyoxal (R02530, EC 4.4.1.5). Catalysed by lactoylglutathione lyase: glo1 (117402289).

Compounds on the reference map, across all species:
Pyruvate; Acetyl-CoA; Acetate; Oxaloacetate; Succinate; Formate; Thiamin diphosphate; Phosphoenolpyruvate; Malonyl-CoA; Acetaldehyde; Fumarate; (S)-Malate; (S)-Lactate; Acetyl phosphate; (R)-Lactate; Acetoacetyl-CoA; (S)-Lactaldehyde; Ethanol; Methylglyoxal; (R)-Lactaldehyde; (R)-2-Hydroxybutane-1,2,4-tricarboxylate; (R)-2-Ethylmalate; alpha-Isopropylmalate; Acetylenedicarboxylate; (R)-S-Lactoylglutathione; 2-Hydroxyethylenedicarboxylate; 2-(alpha-Hydroxyethyl)thiamine diphosphate; Acetyl adenylate; 2-Propylmalate; Enzyme N6-(lipoyl)lysine; Enzyme N6-(dihydrolipoyl)lysine; [Dihydrolipoyllysine-residue acetyltransferase] S-acetyldihydrolipoyllysine

Name of this pathway: Pyruvate metabolism - Acipenser ruthenus (sterlet)
KEGG pathway arut00620
Class: Metabolism > Carbohydrate metabolism

Modules complete in this genome:
* Pyruvate oxidation, pyruvate => acetyl-CoA (M00307)

Related pathways:
* Glycolysis / Gluconeogenesis; Citrate cycle (TCA cycle); Fatty acid biosynthesis; Alanine, aspartate and glutamate metabolism; Glycine, serine and threonine metabolism; Valine, leucine and isoleucine biosynthesis; Lysine biosynthesis; Glyoxylate and dicarboxylate metabolism; Propanoate metabolism; Butanoate metabolism; Nicotinate and nicotinamide metabolism
